Organism: Cocleimonas flava. Proteins placed by automatic annotation (unreviewed entries).

Sub-pathway: sulfite from sulfate
Step 1 of 3: sulfate adenylyltransferase (EC 2.7.7.4). Genes: sat (EV695_3751, A0A4R1EPS7)
  sulfate + ATP + H(+) = adenosine 5'-phosphosulfate + diphosphate [RHEA:18133]
Step 2 of 3: adenylyl-sulfate kinase (EC 2.7.1.25). Genes: cysC (EV695_0485, A0A4R1F342), cysC (EV695_0488, A0A4R1F5E8)
  adenosine 5'-phosphosulfate + ATP = 3'-phosphoadenylyl sulfate + ADP + H(+) [RHEA:24152]

Sub-pathway: hydrogen sulfide from sulfite (NADPH route)
Step 1 of 1: assimilatory sulfite reductase (NADPH) (EC 1.8.1.2). Genes: EV695_1763 (A0A4V2P8W4)
  hydrogen sulfide + 3 NADP(+) + 3 H2O = sulfite + 3 NADPH + 4 H(+) [RHEA:13801]

Pathway: hydrogen sulfide biosynthesis (sulfur metabolism) in Cocleimonas flava.
